# Redox homeostasis > thiol-based redox regulation > peroxiredoxin activities > type-2 peroxiredoxin (PrxII)

Organism: Lupinus albus
Source: MapMan bin assignment (PLAZA 5.0)

Genes assigned to this bin (4):
- Lalb_Chr24g0397441
- Lalb_Chr01g0018361
- Lalb_Chr20g0112251
- Lalb_Chr18g0056191

Identifier: 10.4.2.4
Parent bin: Redox homeostasis > thiol-based redox regulation > peroxiredoxin activities
